L-ascorbate biosynthesis VII (plants, D-galacturonate pathway)

Organism: Eutrema salsugineum
Source: EsalsugineumCyc enzyme list, placed on PMN pathways by enzyme name (computationally predicted pathway/genome database)

Identifier: PWY-8143
Pathway class: Ascorbate Biosynthesis
Expected taxonomic range: Viridiplantae
References: PMID 18460785, 9620799, 12954627, 14976233, 14466265, 13363799, 10517845, 12524550, 20691085, 21984649

Summary (from the reference record of this pathway):
General Background L-ascorbate (ascorbic acid, vitamin C) is a reducing agent and antioxidant biosynthesized by plants, eukaryotic algae, some bacteria and many, but not all vertebrates.L-ascorbate is an essential vitamin in the diet of humans, non-human primates and certain other vertebrates that cannot biosynthesize it. These species rely on mechanisms for efficient uptake and recycling of this vitamin (see pathway ascorbate recycling (cytosolic)). A deficiency of vitamin C leads to the disorder scurvy. L-ascorbate is used in the pharmaceutical industry for the production of vitamin supplements, cosmetics and therapeutic preparations. It is also used in the food, beverage and animal feed industries. Reviewed in [PMID 16516325, 17222174]. In photosynthesizing plants and eukaryotic algae L-ascorbate has roles in metabolism, electron transport, the cell cycle and responses to pathogens and abiotic stress. When coupled with its redox system, the ascorbate/glutathione cycle, L-ascorbate can effectively regulate cellular hydrogen peroxide levels (see pathway ascorbate glutathione cycle) [PMID 18460785]. Interestingly, Cyanobacteriota do not possess any of the known enzymes for ascorbate biosynthesis, and minimize photo-oxidative stress using alternative mechanisms, such as peroxiredoxins, catalases and glutathione peroxidases, suggesting that the use of ascorbate evolved after the endosymbiotic acquisition of a cyanobacterial ancestor by a non-photosynthetic eukaryote [PMID 23109712, 25768426]. Ascorbate Biosynthesis in Plants Four different pathways for the biosynthesis of L-ascorbate have been described in plants. • The first plant pathway was suggested in 1998 by Wheeler et al [PMID 9620799]. The pathway starts from GDP-α-D-mannose and proceeds via the key intermediates L-galactopyranose and L-galactono-1,4-lactone (see L-ascorbate biosynthesis I (L-galactose pathway)). • A second pathway, known as the L-gulose pathway, also starts with GDP-α-D-mannose. However, that pathway proceeds via the key intermediates L-gulopyranose and L-gulono-1,4-lactone [PMID 12954627] (see L-ascorbate biosynthesis II (plants, L-gulose pathway)). • A third pathway was described from Fragaria x ananassa (strawberry). In that pathway L-ascorbate is formed from L-galactono-1,4-lactone, as in the first pathway. However, the pathway starts from D-galacturonate, and proceeds via L-galactonate [PMID 13363799, 12524550]. Tracer and feeding studies have also shown conversion of 6-O-methyl-β-D-galacturonate to L-ascorbate. (see L-ascorbate biosynthesis VII (plants, D-galacturonate pathway)). • A fourth pathway suggested that myo-inositol can also be channeled towards the production of L-ascorbate via EC 1.13.99.1, based on the effect of overexpressing the AT4G26260 gene. According to that proposal, D-glucuronate is reduced to L-gulonate, which is converted to L-ascorbate via L-gulono-1,4-lactone [PMID 14976233] (see L-ascorbate biosynthesis VI (plants, myo-inositol pathway)). About This Pathway Back in 1953 Isherwood et al described conversion of 6-O-methyl-β-D-galacturonate to L-ascorbate in Arabidopsis thaliana [PMID 13036892, 13126085]. Radiotracer [PMID 14466265] and biochemical evidence [PMID 13363799] suggested the enzymatic reduction of derivatives of D-galacturonate to L-galactonate by plant extracts. A 1999 study that looked at the biosynthesis of L-ascorbate in Arabidopsis thaliana by incubation with a range of potential biosynthetic precursors, analogs, and inhibitors confirmed that administration of 6-O-methyl-β-D-galacturonate to cultured cells substantially increases their L-ascorbate content [PMID 10517845]. Additional evidence for the existence of this pathway came with the demonstration that overexpression of EC 1.1.1.365, from Fragaria x ananassa (strawberry) in Arabidopsis thaliana plants results in increased levels of L-ascorbate [PMID 12524550]. This pathway utilizes sugars provided by the breakdown of cell walls to form L-ascorbate. The degradation of pectin releases 6-O-methyl-β-D-galacturonate, which is converted into D-galacturonate by methyl esterase. This is supported by the observation that the high L-ascorbate content found in tomato introgression lines IL124 compared with the parental M82 seems to be due to a higher expression of a pectinesterase and two polygalacturonases [PMID 20691085]. This pathway seems to be active mainly during fruit ripening in some species. In tomato, L-ascorbate synthesis in immature green fruit is enhanced only by the supply of L-galactose, whereas in red ripened fruits by feeding with either L-galactose and D-galacturonate [PMID 21984649].

Steps:
1. D-galactopyranuronate <=> aldehydo-D-galacturonate (RXN-14753; spontaneous)
2. aldehydo-D-galacturonate + NADPH + H+ => L-galactonate + NADP+ (EC 1.1.1.365; RXN-11151)
   enzyme: D-galacturonate reductase, encoded by THHALV10015431M.G
3. L-galactonate + H+ <=> L-galactono-1,4-lactone + H2O (EC 3.1.1; RXN-11152; location: cytosol, periplasm (sensu Gram-negative Bacteria))
   no enzyme is linked to this step in the database
4. 2 oxidized c-type cytochrome + L-galactono-1,4-lactone => L-ascorbate + 2 reduced c-type cytochrome + 3 H+ (EC 1.3.2.3; GALACTONOLACTONE-DEHYDROGENASE-RXN)
   enzyme: L-galactono-1,4-lactone dehydrogenase, encoded by THHALV10010214M.G

Genes (2): THHALV10015431M.G, THHALV10010214M.G
